Organism: Oryza sativa ssp. indica
Source: MapMan bin assignment (PLAZA 5.0)

Genes assigned to this bin (2):
- OsR498G0815804700.01
- OsR498G0916917400.01

MapMan bin: RNA biosynthesis > RNA polymerase II-dependent transcription > transcription co-activation > MEDIATOR complex > tail module > component MED14
Identifier: 15.3.4.4.3.4
Parent bin: RNA biosynthesis > RNA polymerase II-dependent transcription > transcription co-activation > MEDIATOR complex > tail module
